MapMan bin: Solute transport > carrier-mediated transport > CDF superfamily > CaCA family > cation:calcium cation exchanger (CCX)
Species: Spirodela polyrhiza
Database: MapMan bin assignment (MapMan store resource 545)
Identifier: 24.2.9.1.2
Parent bin: Solute transport > carrier-mediated transport > CDF superfamily > CaCA family

Genes assigned to this bin (4):
- spipo20g0009700
- spipo21g0000900
- spipo6g0039900
- spipo9g0006000
